# Lysine degradation - Cereibacter sphaeroides KD131
KEGG pathway rsk00310
Organism: Cereibacter sphaeroides KD131 (Prokaryotes > Bacteria > Alphaproteobacteria > Cereibacter)
Projected from a reference pathway through KEGG orthologs, so not all of it need apply to this organism.
Class: Metabolism > Amino acid metabolism

## Reactions
  5-Oxopentanoate <=> Glutarate. 5-Oxopentanoate + NAD+ + H2O <=> Glutarate + NADH + H+ (R02401, EC 1.2.1.20). Catalysed by succinate-semialdehyde dehydrogenase / glutarate-semialdehyde dehydrogenase: RSKD131_2404, RSKD131_4373.
  (S)-2-Hydroxyglutarate => 2-Oxoglutarate. (S)-2-Hydroxyglutarate + Quinone <=> 2-Oxoglutarate + Hydroquinone (R12217, EC 1.1.5.13). Catalysed by (S)-2-hydroxyglutarate dehydrogenase: RSKD131_1801.
  Glutarate => Glutaryl-CoA. Glutarate + Succinyl-CoA <=> Glutaryl-CoA + Succinate (R13035, EC 2.8.3.-). Catalysed by glutaryl-CoA transferase: RSKD131_2854.
  Glutaryl-CoA => Crotonoyl-CoA. Glutaryl-CoA + Electron-transferring flavoprotein <=> Crotonoyl-CoA + Reduced electron-transferring flavoprotein + CO2 (R02488, EC 1.3.8.6). Catalysed by glutaryl-CoA dehydrogenase: RSKD131_2695.
  Crotonoyl-CoA => (S)-3-Hydroxybutanoyl-CoA. (S)-3-Hydroxybutanoyl-CoA <=> Crotonoyl-CoA + H2O (R03026, EC 4.2.1.17). Catalysed by 3-hydroxyacyl-CoA dehydrogenase / enoyl-CoA hydratase / 3-hydroxybutyryl-CoA epimerase: RSKD131_0512.
  (S)-3-Hydroxybutanoyl-CoA <=> Acetoacetyl-CoA. (S)-3-Hydroxybutanoyl-CoA + NAD+ <=> Acetoacetyl-CoA + NADH + H+ (R01975, EC 1.1.1.35). Catalysed by 3-hydroxyacyl-CoA dehydrogenase / enoyl-CoA hydratase / 3-hydroxybutyryl-CoA epimerase: RSKD131_0512.
  Acetoacetyl-CoA => Acetyl-CoA. 2 Acetyl-CoA <=> CoA + Acetoacetyl-CoA (R00238, EC 2.3.1.9). Catalysed by acetyl-CoA C-acetyltransferase: RSKD131_0513, RSKD131_2104, RSKD131_2752, RSKD131_3358.
  L-2-Aminoadipate 6-semialdehyde <=> L-2-Aminoadipate (R13037). Catalysed by L-aminoadipate-semialdehyde dehydrogenase: RSKD131_2692.
  [Dihydrolipoyllysine-residue succinyltransferase] S-glutaryldihydrolipoyllysine => Glutaryl-CoA. Glutaryl-CoA + Enzyme N6-(dihydrolipoyl)lysine <=> CoA + [Dihydrolipoyllysine-residue succinyltransferase] S-glutaryldihydrolipoyllysine (R02571, EC 2.3.1.61). Catalysed by 2-oxoglutarate dehydrogenase E2 component (dihydrolipoamide succinyltransferase): RSKD131_2356.
  Enzyme N6-(dihydrolipoyl)lysine => Enzyme N6-(lipoyl)lysine. Enzyme N6-(dihydrolipoyl)lysine + NAD+ <=> Enzyme N6-(lipoyl)lysine + NADH + H+ (R07618, EC 1.8.1.4). Catalysed by dihydrolipoyl dehydrogenase: RSKD131_1290, RSKD131_2354.
  L-Lysine <=> (3S)-3,6-Diaminohexanoate (R00461, EC 5.4.3.2). Catalysed by lysine 2,3-aminomutase: RSKD131_3407.
  L-Lysine => N6-(L-1,3-Dicarboxypropyl)-L-lysine. N6-(L-1,3-Dicarboxypropyl)-L-lysine + NAD+ + H2O <=> L-Lysine + 2-Oxoglutarate + NADH + H+ (R00715, EC 1.5.1.7). Catalysed by saccharopine dehydrogenase (NAD+, L-lysine forming): RSKD131_2484.
  D-Lysine <=> 6-Amino-2-oxohexanoate. D-Lysine + 2-Oxo acid <=> 6-Amino-2-oxohexanoate + D-Amino acid (R02851, EC 2.6.1.21). Catalysed by D-alanine transaminase: RSKD131_0068, RSKD131_3621.
  4-Trimethylammoniobutanal => 4-Trimethylammoniobutanoate. 4-Trimethylammoniobutanal + NAD+ + H2O <=> 4-Trimethylammoniobutanoate + NADH + H+ (R03283, EC 1.2.1.3). Catalysed by aldehyde dehydrogenase (NAD+): RSKD131_2692, RSKD131_0683, RSKD131_2898, RSKD131_3975.
